A KEGG organism pathway
Organism: Komagataeibacter oboediens (Prokaryotes > Bacteria > Alphaproteobacteria > Komagataeibacter)
Derived from the reference map by orthology, which does not show that the pathway is active here.

## Reactions
- trans-Cinnamate => cis-3-(3-Carboxyethenyl)-3,5-cyclohexadiene-1,2-diol. trans-Cinnamate + Oxygen + NADH + H+ <=> cis-3-(3-Carboxyethenyl)-3,5-cyclohexadiene-1,2-diol + NAD+ (R06783, EC 1.14.12.19). Catalysed by 3-phenylpropionate/trans-cinnamate dioxygenase ferredoxin reductase component: LV478_11215.
- 2-Hydroxy-2,4-pentadienoate => 4-Hydroxy-2-oxopentanoate. 2-Hydroxy-2,4-pentadienoate + H2O <=> 4-Hydroxy-2-oxopentanoate (R02601, EC 4.2.1.80). Catalysed by 2-keto-4-pentenoate hydratase: LV478_12785.
- Phenylpropanoate => cis-3-(Carboxy-ethyl)-3,5-cyclo-hexadiene-1,2-diol. Phenylpropanoate + Oxygen + NADH + H+ <=> cis-3-(Carboxy-ethyl)-3,5-cyclo-hexadiene-1,2-diol + NAD+ (R06782, EC 1.14.12.19). Catalysed by 3-phenylpropionate/trans-cinnamate dioxygenase ferredoxin reductase component: LV478_11215.
- Phenylpyruvate <=> L-Phenylalanine. L-Phenylalanine + 2-Oxoglutarate <=> Phenylpyruvate + L-Glutamate (R00694, EC 2.6.1.1, 2.6.1.9). Catalysed by aspartate aminotransferase: LV478_09820, LV478_17355, LV478_17360; histidinol-phosphate aminotransferase: hisC (LV478_06785).
- D-Phenylalanine => Phenylpyruvate. D-Phenylalanine + H2O + Quinone <=> Phenylpyruvate + Ammonia + Hydroquinone (R01374, EC 1.4.5.1). Catalysed by D-amino-acid dehydrogenase: LV478_04110, LV478_12125.
- Phenylacetaldehyde <=> Phenylacetic acid. Phenylacetaldehyde + NAD+ + H2O <=> Phenylacetic acid + NADH + H+ (R02536, EC 1.2.1.39). Catalysed by phenylacetaldehyde dehydrogenase: LV478_14515.
- L-Phenylalanine => Phenethylamine. L-Phenylalanine <=> Phenethylamine + CO2 (R00699, EC 4.1.1.28). Catalysed by aromatic-L-amino-acid/L-tryptophan decarboxylase: LV478_16190.

The pathway described above: Phenylalanine metabolism - Komagataeibacter oboediens
KEGG pathway koi00360
Class: Metabolism > Amino acid metabolism
